Riboflavin biosynthesis in Methyloprofundus sedimenti

Class: Cofactor biosynthesis. Proteins placed by automatic annotation (unreviewed entries).

Sub-pathway: 2-hydroxy-3-oxobutyl phosphate from D-ribulose 5-phosphate
Step 1 of 1: 3,4-dihydroxy-2-butanone-4-phosphate synthase (EC 4.1.99.12). Genes: ribB (AU255_08695, A0A1V8M9F5)
  D-ribulose 5-phosphate = (2S)-2-hydroxy-3-oxobutyl phosphate + formate + H(+) [RHEA:18457]

Sub-pathway: 5-amino-6-(D-ribitylamino)uracil from GTP
Step 1 of 4: GTP cyclohydrolase II (EC 3.5.4.25). Genes: ribA (AU255_16895, A0A1V8M310)
  GTP + 4 H2O = 2,5-diamino-6-hydroxy-4-(5-phosphoribosylamino)-pyrimidine + formate + 2 phosphate + 3 H(+) [RHEA:23704]
Step 2 of 4: diaminohydroxyphosphoribosylaminopyrimidine deaminase (EC 3.5.4.26); 5-amino-6-(5-phosphoribosylamino)uracil reductase (EC 1.1.1.193). Genes: AU255_08685 (A0A1V8M8L5)
  2,5-diamino-6-hydroxy-4-(5-phosphoribosylamino)-pyrimidine + H2O + H(+) = 5-amino-6-(5-phospho-D-ribosylamino)uracil + NH4(+) [RHEA:21868]
  5-amino-6-(5-phospho-D-ribitylamino)uracil + NADP(+) = 5-amino-6-(5-phospho-D-ribosylamino)uracil + NADPH + H(+) [RHEA:17845]

Sub-pathway: riboflavin from 2-hydroxy-3-oxobutyl phosphate and 5-amino-6-(D-ribitylamino)uracil
Step 1 of 2: 6,7-dimethyl-8-ribityllumazine synthase (EC 2.5.1.78). Genes: ribH (AU255_08700, A0A1V8M8K5)
  (2S)-2-hydroxy-3-oxobutyl phosphate + 5-amino-6-(D-ribitylamino)uracil = 6,7-dimethyl-8-(1-D-ribityl)lumazine + phosphate + 2 H2O + H(+) [RHEA:26152]
